D-alanine biosynthesis in Cetobacterium somerae ATCC BAA-474

Class: Amino-acid biosynthesis. Proteins placed by automatic annotation (unreviewed entries).

Sub-pathway: D-alanine from L-alanine
Step 1 of 1: alanine racemase (EC 5.1.1.1). Genes: HMPREF0202_01419 (U7VAR3)
  L-alanine = D-alanine [RHEA:20249]
